Biotin biosynthesis in Flavobacterium commune

Class: Cofactor biosynthesis. Proteins placed by automatic annotation (unreviewed entries).

Sub-pathway: 7,8-diaminononanoate from 8-amino-7-oxononanoate (SAM route)
Step 1 of 1: adenosylmethionine--8-amino-7-oxononanoate transaminase (EC 2.6.1.62). Genes: bioA (BIW12_05530, A0A1D9P8N9)
  (8S)-8-amino-7-oxononanoate + S-adenosyl-L-methionine = S-adenosyl-4-methylsulfanyl-2-oxobutanoate + (7R,8S)-7,8-diammoniononanoate [RHEA:16861]

Sub-pathway: biotin from 7,8-diaminononanoate
Step 1 of 2: dethiobiotin synthase (EC 6.3.3.3). Genes: bioD (BIW12_05525, A0A1D9PA19)
  (7R,8S)-7,8-diammoniononanoate + CO2 + ATP = (4R,5S)-dethiobiotin + ADP + phosphate + 3 H(+) [RHEA:15805]
  (7R,8S)-8-amino-7-(carboxyamino)nonanoate + ATP = (4R,5S)-dethiobiotin + ADP + phosphate + H(+) [RHEA:63684]
Step 2 of 2: biotin synthase (EC 2.8.1.6). Genes: bioB (BIW12_05440, A0A1D9P8N2)
  (4R,5S)-dethiobiotin + (sulfur carrier)-SH + 2 reduced [2Fe-2S]-[ferredoxin] + 2 S-adenosyl-L-methionine = (sulfur carrier)-H + biotin + 2 5'-deoxyadenosine + 2 L-methionine + 2 oxidized [2Fe-2S]-[ferredoxin] [RHEA:22060]
